Menaquinone biosynthesis in Sulfuriflexus mobilis aks1

Genome GCF_003967195.1 (Gammaproteobacteria); 3 of 12 orthologous groups present.

- MenH, 2-succinyl-6-hydroxy-2,4-cyclohexadiene-1-carboxylate synthase (COG0596; EC 4.2.99.20): EL386_RS01045 (WP_126452421.1, 264 aa), EL386_RS06140 (WP_126454453.1, 319 aa), EL386_RS06250 (WP_126454489.1, 283 aa), EL386_RS11635 (WP_126456395.1, 355 aa), EL386_RS12615 (WP_126456591.1, 381 aa), EL386_RS15000 (WP_126457025.1, 320 aa)
  5-enolpyruvoyl-6-hydroxy-2-succinyl-cyclohex-3-ene-1-carboxylate = (1R,6R)-6-hydroxy-2-succinyl-cyclohexa-2,4-diene-1-carboxylate + pyruvate
- MenE/FadK, O-succinylbenzoic acid-CoA ligase (COG0318; EC 6.2.1.26): EL386_RS02150 (WP_126452834.1, 566 aa), EL386_RS07820 (WP_197722036.1, 946 aa)
  2-succinylbenzoate + ATP + CoA = 2-succinylbenzoyl-CoA + AMP + diphosphate
- FadM, 1,4-dihydroxy-2-naphthoyl-CoA hydrolase (COG0824; EC 3.1.2.28): EL386_RS04035 (WP_126453671.1, 134 aa)
  1,4-dihydroxy-2-naphthoyl-CoA + H2O = 1,4-dihydroxy-2-naphthoate + CoA + H(+)
Not found in this genome: MenF (COG1169), MenD (COG1165), MenC (COG1441), MenB (COG0447), MenA (COG1575), MqnA (COG1427), Add (COG1816), MtnN (COG0775), MqnD (COG2107)
